Organism: Golovinomyces cichoracearum. Proteins placed by automatic annotation (unreviewed entries).

Sub-pathway: thiamine diphosphate from thiamine
Step 1 of 1: thiamine diphosphokinase (EC 2.7.6.2). Genes: GcM3_010029 (A0A420JAA3)
  thiamine + ATP = thiamine diphosphate + AMP + H(+) [RHEA:11576]

Pathway: thiamine diphosphate biosynthesis (cofactor biosynthesis) in Golovinomyces cichoracearum.
